MapMan bin: Nucleotide metabolism > pyrimidines > catabolism > pseudouridine catabolic pathway > pseudouridine kinase (PUKI)
Species: Davidia involucrata
Database: MapMan bin assignment (PLAZA 5.0)
Identifier: 6.2.4.7.1
Parent bin: Nucleotide metabolism > pyrimidines > catabolism > pseudouridine catabolic pathway

Genes assigned to this bin (1):
- Dinv42087
